Organism: Geodermatophilus sabuli. Proteins placed by automatic annotation (unreviewed entries).

Sub-pathway: L-alanine and anthranilate from L-kynurenine
Step 1 of 1: kynureninase (EC 3.7.1.3). Genes: kynU (SAMN06893097_101259, A0A285E613)
  L-kynurenine + H2O = anthranilate + L-alanine + H(+) [RHEA:16813]
  3-hydroxy-L-kynurenine + H2O = 3-hydroxyanthranilate + L-alanine + H(+) [RHEA:25143]
Step 1 of 1: kynureninase (EC 3.7.1.3). Genes: kynU (GCU56_15780, A0A7K3W351)
  3-hydroxy-L-kynurenine + H2O = 3-hydroxyanthranilate + L-alanine + H(+) [RHEA:25143]
  L-kynurenine + H2O = anthranilate + L-alanine + H(+) [RHEA:16813]

Pathway: L-kynurenine degradation (amino-acid degradation) in Geodermatophilus sabuli.
